Organism: Davidia involucrata
Source: MapMan bin assignment (PLAZA 5.0)

Subcomplex (3):
Dinv09311, Dinv14944, Dinv06570

NSE1-NSE3-NSE4 subcomplex (8):
Dinv08063, Dinv09746, Dinv14289, Dinv24570, Dinv24650, Dinv32268, Dinv33844, Dinv36333

NSE5-NSE6 subcomplex (3):
Dinv16214, Dinv29372, Dinv17374

MapMan bin: DNA damage response > homologous recombination repair (HR) > Smc5-Smc6 complex
Identifier: 14.3.6
Parent bin: DNA damage response > homologous recombination repair (HR)
Child terms with annotated genes: DNA damage response > homologous recombination repair (HR) > Smc5-Smc6 complex > NSE2-SMC5-SMC6 subcomplex (3); DNA damage response > homologous recombination repair (HR) > Smc5-Smc6 complex > NSE1-NSE3-NSE4 subcomplex (8); DNA damage response > homologous recombination repair (HR) > Smc5-Smc6 complex > NSE5-NSE6 subcomplex (3)
